L-leucine biosynthesis in Bifidobacterium aemilianum

Class: Amino-acid biosynthesis. Proteins placed by automatic annotation (unreviewed entries).

Sub-pathway: L-leucine from 3-methyl-2-oxobutanoate
Step 1 of 4: 2-isopropylmalate synthase (EC 2.3.3.13). Genes: leuA (CRD60_05720, A0A366K8S8)
  3-methyl-2-oxobutanoate + acetyl-CoA + H2O = (2S)-2-isopropylmalate + CoA + H(+) [RHEA:21524]
Step 2 of 4: 3-isopropylmalate dehydratase (EC 4.2.1.33). Genes: leuD (CRD60_05060, A0A366K869), leuC (CRD60_05055, A0A366K8E4)
  (2R,3S)-3-isopropylmalate = (2S)-2-isopropylmalate [RHEA:32287]
Step 3 of 4: 3-isopropylmalate dehydrogenase (EC 1.1.1.85). Genes: leuB (CRD60_06895, A0A366K746)
  (2R,3S)-3-isopropylmalate + NAD(+) = 4-methyl-2-oxopentanoate + CO2 + NADH [RHEA:32271]
Step 4 of 4: branched-chain-amino-acid transaminase (EC 2.6.1.42). Genes: CRD60_00030 (A0A366K9C0)
  L-valine + 2-oxoglutarate = 3-methyl-2-oxobutanoate + L-glutamate [RHEA:24813]
  L-leucine + 2-oxoglutarate = 4-methyl-2-oxopentanoate + L-glutamate [RHEA:18321]
  L-isoleucine + 2-oxoglutarate = (S)-3-methyl-2-oxopentanoate + L-glutamate [RHEA:24801]
